Target: STK32C
Organism: Homo sapiens
Evidence: text mining, prediction, high-throughput screens or automatic expansion of pathway diagrams; not curated as such by hand
Identifier: Q86UX6
Protein name: Serine/threonine-protein kinase 32C

Text-mined or predicted regulation:
- Transcription factors without a cited paper, each regulates transcription of STK32C: ASCL1, CXXC4, E2F1, E2F6, ELF1, FLI1, HBP1, HSF1, KDM5B, KLF6, KLF9, MAF, MAX, MBD1, NR2F1, NRF1, REST, ZEB1 [ReMap, DoRothEA confidence D]; CEBPA, CTCF, E2F4, ESR1, FOS, FOXA1, HNF4A, MITF, RUNX1, SOX2, TFAP2C [PAZAR, DoRothEA confidence D]; EGR1 [JASPAR, PAZAR, ReMap, DoRothEA confidence B]; GATA2 [JASPAR, PAZAR, DoRothEA confidence C]; MAZ [ARACNe-GTEx, ReMap, DoRothEA confidence C]; MXI1 [JASPAR, ReMap, DoRothEA confidence C]; MYCN [HOCOMOCO, ReMap, DoRothEA confidence C]; RFX1 [ARACNe-GTEx, JASPAR, ReMap, DoRothEA confidence B]; ZNF263 [PAZAR, ReMap, DoRothEA confidence B]